Pathway: Selenocompound metabolism - Thauera aminoaromatica
KEGG pathway tmz00450
Organism: Thauera aminoaromatica (Prokaryotes > Bacteria > Betaproteobacteria > Thauera)
The steps and any description are KEGG's general ones. This genome's genes are matched to them by orthology.
Class: Metabolism > Metabolism of other amino acids

Reactions:
- L-Selenocysteine => L-Alanine + Hydrogen selenide. L-Selenocysteine + Reduced acceptor <=> Hydrogen selenide + L-Alanine + Acceptor (R03599, EC 4.4.1.16). Catalysed by cysteine desulfurase / selenocysteine lyase: Tmz1t_1896.
- Hydrogen selenide => Selenophosphoric acid. ATP + Hydrogen selenide + H2O <=> AMP + Selenophosphoric acid + Orthophosphate (R03595, EC 2.7.9.3). Catalysed by selenide, water dikinase: Tmz1t_2243.
- Selenate => Adenylyl selenate. ATP + Selenate <=> Diphosphate + Adenylyl selenate (R04929, EC 2.7.7.4). Catalysed by bifunctional enzyme CysN/CysC: Tmz1t_1398; sulfate adenylyltransferase subunit 1: Tmz1t_0793; sulfate adenylyltransferase subunit 2: Tmz1t_0794, Tmz1t_1397.
- L-Selenocysteine => L-Selenocystathionine. O-Phosphorylhomoserine + L-Selenocysteine <=> L-Selenocystathionine + Orthophosphate (R04944, EC 2.5.1.48). Catalysed by cystathionine gamma-synthase: Tmz1t_1446.
- L-Selenocystathionine => Selenohomocysteine. L-Selenocystathionine + H2O <=> Selenohomocysteine + Ammonia + Pyruvate (R04941, EC 4.4.1.13). Catalysed by cysteine-S-conjugate beta-lyase: Tmz1t_3693.
- Selenohomocysteine => L-Selenomethionine. Selenohomocysteine + 5-Methyltetrahydropteroyltri-L-glutamate <=> L-Selenomethionine + Tetrahydropteroyltri-L-glutamate (R09365, EC 2.1.1.13). Catalysed by 5-methyltetrahydrofolate--homocysteine methyltransferase: Tmz1t_0606.
- L-Selenomethionine => Selenomethionyl-tRNA(Met). ATP + L-Selenomethionine + tRNA(Met) <=> AMP + Diphosphate + Selenomethionyl-tRNA(Met) (R04773, EC 6.1.1.10). Catalysed by methionyl-tRNA synthetase: Tmz1t_1586.
- L-Selenocysteine => L-Selenocystathionine. O-Succinyl-L-homoserine + L-Selenocysteine <=> L-Selenocystathionine + Succinate (R04946, EC 2.5.1.48). Catalysed by cystathionine gamma-synthase: Tmz1t_1446.
- Selenite => Hydrogen selenide. Hydrogen selenide + 3 NADP+ + 3 H2O <=> Selenite + 3 NADPH + 5 H+ (R03596, EC 1.8.1.9). Catalysed by thioredoxin reductase (NADPH): Tmz1t_1762.
- Methylselenic acid => Methaneselenol. 2 NADPH + 2 H+ + Methylselenic acid <=> 2 NADP+ + 2 H2O + Methaneselenol (R09372, EC 1.8.1.9). Catalysed by thioredoxin reductase (NADPH): Tmz1t_1762.

Compounds on the reference map, across all species:
Protein; L-Alanine; Hydrogen selenide; Dimethyl selenide; Selenophosphoric acid; L-Selenomethionine; Selenomethionyl-tRNA(Met); Selenite; Adenylyl selenate; L-Selenocysteine; Se-Methyl-L-selenocysteine; Se-Methylselenomethionine; gamma-Glutamyl-Se-methylselenocysteine; Selenate; Selenohomocysteine; L-Selenocystathionine; Methaneselenol; L-Seryl-tRNA(Sec); L-Selenocysteinyl-tRNA(Sec); O-Phosphoseryl-tRNA(Sec); Selenodiglutathione; Glutathioselenol; Trimethylselenonium; 1-Methylseleno-N-acetyl-D-galactosamine; Methylselenic acid; Methylselenopyruvate; Methylselenocysteine Se-oxide
